Pyridoxine 5'-phosphate biosynthesis in Sphaerochaeta globosa str. Buddy

Class: Cofactor biosynthesis. Proteins placed by automatic annotation (unreviewed entries).

Sub-pathway: pyridoxine 5'-phosphate from D-erythrose 4-phosphate
Step 3 of 5: phosphoserine transaminase (EC 2.6.1.52). Genes: serC (SpiBuddy_1641, F0RWA9)
  4-(phosphooxy)-L-threonine + 2-oxoglutarate = (R)-3-hydroxy-2-oxo-4-phosphooxybutanoate + L-glutamate [RHEA:16573]
  O-phospho-L-serine + 2-oxoglutarate = 3-phosphooxypyruvate + L-glutamate [RHEA:14329]
